Thymidylate biosynthesis in Beijerinckia indica sub indica ATCC 9039

Genome GCF_000019845.1 (Alphaproteobacteria); 5 of 7 orthologous groups present.

- Dcd, dCTP deaminase (COG0717; EC 3.5.4.13): BIND_RS05260 (WP_012384037.1, 394 aa)
- Dut, dUTP pyrophosphatase (dUTPase) (COG0756; EC 3.6.1.23): BIND_RS14680 (WP_012385830.1, 160 aa)
- ThyA, Thymidylate synthase (COG0207; EC 2.1.1.45): BIND_RS07835 (WP_012384535.1, 342 aa)
- ThyX, Thymidylate synthase, FAD-dependent (COG1351; EC 2.1.1.148): BIND_RS03920 (WP_012383776.1, 325 aa)
- Tmk, Thymidylate kinase (COG0125; EC 2.7.4.9): BIND_RS07790 (WP_012384526.1, 237 aa)
Not found in this genome: NrdD (COG1328), Dut2 (COG4508)
